AMP biosynthesis via salvage pathway in Theobroma cacao

Class: Purine metabolism. Proteins placed by automatic annotation (unreviewed entries).

Sub-pathway: AMP from adenine
Step 1 of 1: adenine phosphoribosyltransferase (EC 2.4.2.7). Genes: TCM_034718 (A0A061FGD2), TCM_016011 (A0A061G4R7), TCM_027245 (A0A061G8X8), TCM_036979 (A0A061GHU9)
  AMP + diphosphate = 5-phospho-alpha-D-ribose 1-diphosphate + adenine [RHEA:16609]

Sub-pathway: AMP from adenosine
Step 1 of 1: adenosine kinase (EC 2.7.1.20). Genes: Q1HPB8, TCM_022183 (A0A061ET81), TCM_043180 (A0A061FV80)
  adenosine + ATP = AMP + ADP + H(+) [RHEA:20824]
